NAD(+) biosynthesis in Alteromonas pelagimontana

Class: Cofactor biosynthesis. Proteins placed by automatic annotation (unreviewed entries).

Sub-pathway: iminoaspartate from L-aspartate (oxidase route)
Step 1 of 1: L-aspartate oxidase (EC 1.4.3.16). Genes: nadB (CA267_015705, A0A6M4MFY9)
  L-aspartate + O2 = iminosuccinate + H2O2 [RHEA:25876]

Sub-pathway: quinolinate from iminoaspartate
Step 1 of 1: quinolinate synthase (EC 2.5.1.72). Genes: nadA (CA267_002950, A0A6M4M9L9)
  iminosuccinate + dihydroxyacetone phosphate = quinolinate + phosphate + 2 H2O + H(+) [RHEA:25888]

Sub-pathway: nicotinate D-ribonucleotide from quinolinate
Step 1 of 1: nicotinate-nucleotide diphosphorylase (carboxylating) (EC 2.4.2.19). Genes: nadC (CA267_004035, A0A6M4MB29)
  nicotinate beta-D-ribonucleotide + CO2 + diphosphate = quinolinate + 5-phospho-alpha-D-ribose 1-diphosphate + 2 H(+) [RHEA:12733]

Sub-pathway: deamido-NAD(+) from nicotinate D-ribonucleotide
Step 1 of 1: nicotinate-nucleotide adenylyltransferase (EC 2.7.7.18). Genes: nadD (CA267_017745, A0A6M4MK48)
  nicotinate beta-D-ribonucleotide + ATP + H(+) = deamido-NAD(+) + diphosphate [RHEA:22860]

Sub-pathway: NAD(+) from deamido-NAD(+) (L-Gln route)
Step 1 of 1: NAD(+) synthase (glutamine-hydrolyzing) (EC 6.3.5.1). Genes: nadE (CA267_006565, A0A6M4MCB3)
  deamido-NAD(+) + L-glutamine + ATP + H2O = L-glutamate + AMP + diphosphate + NAD(+) + H(+) [RHEA:24384]

Sub-pathway: NAD(+) from deamido-NAD(+) (ammonia route)
Step 1 of 1: NAD(+) synthase (EC 6.3.1.5). Genes: nadE (CA267_015670, A0A6M4MIN9)
  deamido-NAD(+) + NH4(+) + ATP = AMP + diphosphate + NAD(+) + H(+) [RHEA:21188]
